Organism: Sequoiadendron giganteum
Source: MapMan bin assignment (PLAZA 5.0)

Genes assigned to this bin (1):
- SEGI_39372

MapMan bin: Cell cycle organisation > cell cycle control > regulation > regulatory helicase (RTEL)
Identifier: 13.1.2.6
Parent bin: Cell cycle organisation > cell cycle control > regulation
